Organism: Lolium perenne
Source: MapMan bin assignment (PLAZA 5.0)

Genes assigned to this bin (1):
- V3.Lp_chr3_0G23266

MapMan bin: Secondary metabolism > terpenoids > carotenoid biosynthesis > carotenes > zeta-carotene isomerase (Z-ISO)
Identifier: 9.1.6.1.3
Parent bin: Secondary metabolism > terpenoids > carotenoid biosynthesis > carotenes
